A KEGG organism pathway
Organism: Ehrlichia muris (Prokaryotes > Bacteria > Alphaproteobacteria > Ehrlichia)
Derived from the reference map by orthology, which does not show that the pathway is active here.

[Genes]
  EMUR_04275: serine protease [K04771; EC 3.4.21.107]
  EMUR_04180: membrane protein [K12340]

This pathway is Cationic antimicrobial peptide (CAMP) resistance - Ehrlichia muris.
KEGG pathway emr01503
Class: Human Diseases > Drug resistance: antimicrobial
